Organism: Cardamine hirsuta
Source: MapMan bin assignment (PLAZA 5.0)

Genes assigned to this bin (2):
- CARHR137110
- CARHR254450

MapMan bin: Lipid metabolism > lipid degradation > phospholipase activities > phospholipase D activities > phospholipase D (PLD-beta/gamma)
Identifier: 5.7.2.4.2
Parent bin: Lipid metabolism > lipid degradation > phospholipase activities > phospholipase D activities
